Ascorbate and aldarate metabolism - Aquabacterium olei
KEGG pathway aon00053
Organism: Aquabacterium olei (Prokaryotes > Bacteria > Betaproteobacteria > Aquabacterium)
Derived from the reference map by orthology, which does not show that the pathway is active here.
Class: Metabolism > Carbohydrate metabolism

## UDP-GlcA/GalA biosynthesis, UDP-Glc => UDP-GlcA => UDP-GalA (module M00999, complete in this genome)
1) UDP-glucose => UDP-glucuronate. UDP-glucose + H2O + 2 NAD+ <=> UDP-glucuronate + 2 NADH + 2 H+ (R00286, EC 1.1.1.22). Catalysed by UDPglucose 6-dehydrogenase: DEH84_17170.
2) UDP-glucuronate <=> UDP-D-galacturonate (R01385, EC 5.1.3.6). Catalysed by UDP-glucuronate 4-epimerase: DEH84_14315.

## Further reactions
- D-Glucuronolactone <=> D-Glucarate. D-Glucuronolactone + NAD+ + 2 H2O <=> D-Glucarate + NADH + H+ (R02957, EC 1.2.1.3). Catalysed by aldehyde dehydrogenase (NAD+): DEH84_04290.
- 2,5-Dioxopentanoate <=> 2-Oxoglutarate. 2,5-Dioxopentanoate + NADP+ + H2O <=> 2-Oxoglutarate + NADPH + H+ (R00264, EC 1.2.1.3). Catalysed by aldehyde dehydrogenase (NAD+): DEH84_04290.

## Modules complete in this genome
- UDP-GlcA/GalA biosynthesis, UDP-Glc => UDP-GlcA => UDP-GalA (M00999)
